Biotin biosynthesis in Garicola koreensis

Class: Cofactor biosynthesis. Proteins placed by automatic annotation (unreviewed entries).

Sub-pathway: biotin from 7,8-diaminononanoate
Step 2 of 2: biotin synthase (EC 2.8.1.6). Genes: bioB (FHX47_000186, A0A7W5XZV7)
  (4R,5S)-dethiobiotin + (sulfur carrier)-SH + 2 reduced [2Fe-2S]-[ferredoxin] + 2 S-adenosyl-L-methionine = (sulfur carrier)-H + biotin + 2 5'-deoxyadenosine + 2 L-methionine + 2 oxidized [2Fe-2S]-[ferredoxin] [RHEA:22060]
